Lipid metabolism > lipid trafficking > endoplasmic reticulum-plastid lipid transfer > phospholipid transverse translocation
Oryza sativa Japonica Group, MapMan bin assignment (MapMan store resource 541)

Identifier: 5.7.3.1
Parent bin: Lipid metabolism > lipid trafficking > endoplasmic reticulum-plastid lipid transfer
Child terms with annotated genes: Lipid metabolism > lipid trafficking > endoplasmic reticulum-plastid lipid transfer > phospholipid transverse translocation > ALA-ALIS flippase complex (17); Lipid metabolism > lipid trafficking > endoplasmic reticulum-plastid lipid transfer > phospholipid transverse translocation > phospholipid scramblase (2)

Lipid metabolism > lipid trafficking > endoplasmic reticulum-plastid lipid transfer > phospholipid transverse translocation > ALA-ALIS flippase complex (17):
LOC4348609 LOC4337521 LOC4341075 LOC4332752 LOC4341328 LOC4334345 LOC4350436 LOC4331429 LOC4341775 LOC4328458 LOC4345437 LOC9271365 LOC4339407 LOC4332708 LOC4324268 LOC_Os03g20970 LOC4347852

Lipid metabolism > lipid trafficking > endoplasmic reticulum-plastid lipid transfer > phospholipid transverse translocation > phospholipid scramblase (2):
LOC4336866, LOC4328840
